Organism: Thermomonas carbonis. Proteins placed by automatic annotation (unreviewed entries).

Sub-pathway: GDP-L-fucose from GDP-alpha-D-mannose
Step 2 of 2: GDP-L-fucose synthase (EC 1.1.1.271). Genes: fcl (H9L16_11415, A0A7G9SN55)
  GDP-beta-L-fucose + NADP(+) = GDP-4-dehydro-alpha-D-rhamnose + NADPH + H(+) [RHEA:18885]

Pathway: GDP-L-fucose biosynthesis via de novo pathway (nucleotide-sugar biosynthesis) in Thermomonas carbonis.
